Organism: Sphagnum fallax
Source: SfallaxCyc enzyme list, placed on PMN pathways by enzyme name (computationally predicted pathway/genome database)

Steps:
1. L-valine + 2-oxoglutarate <=> L-glutamate + 3-methyl-2-oxobutanoate (EC 2.6.1.42)
   no enzyme is linked to this step in the database
2. 3-methyl-2-oxobutanoate + coenzyme A + NAD+ => isobutanoyl-CoA + CO2 + NADH (EC 1.2.1.25)
   no enzyme is linked to this step in the database
3. isobutanoyl-CoA + an oxidized electron-transfer flavoprotein + H+ => methylacrylyl-CoA + a reduced electron-transfer flavoprotein (EC 1.3.8.5)
   no enzyme is linked to this step in the database
4. methylacrylyl-CoA + H2O => (S)-3-hydroxy-isobutanoyl-CoA (EC 4.2.1.17)
   no enzyme is linked to this step in the database
5. (S)-3-hydroxy-isobutanoyl-CoA + H2O => (S)-3-hydroxy-isobutanoate + H+ + coenzyme A (EC 3.1.2.4)
   enzyme: 3-hydroxyisobutyryl-CoA hydrolase, encoded by Sphfalx05G088300, Sphfalx01G138500, Sphfalx16G017100, Sphfalx17G087400, Sphfalx05G053000
6. (S)-3-hydroxy-isobutanoate + NAD+ => H+ + NADH + (S)-methylmalonate-semialdehyde (EC 1.1.1.31)
   enzyme: 3-hydroxyisobutyrate dehydrogenase, encoded by Sphfalx04G046600
7. (S)-methylmalonate-semialdehyde + coenzyme A + NAD+ + H2O => propanoyl-CoA + hydrogen carbonate + NADH + H+ (EC 1.2.1.27)
   enzyme: methylmalonate-semialdehyde dehydrogenase, encoded by Sphfalx02G156800
8. L-glutamate + (S)-methylmalonate-semialdehyde <=> 2-oxoglutarate + (S)-3-amino-2-methylpropanoate (EC 2.6.1.22)
   no enzyme is linked to this step in the database
   follows step 6

Genes (7): Sphfalx05G088300, Sphfalx01G138500, Sphfalx16G017100, Sphfalx17G087400, Sphfalx05G053000, Sphfalx04G046600, Sphfalx02G156800

The pathway described above is: L-valine degradation I

Identifier: VALDEG-PWY
Pathway class: L-valine Degradation
Linked pathways: 3-methyl-2-oxobutanoate -> phosphopantothenate biosynthesis I
Evidence in the reference record: computational

Summary (from the reference record of this pathway):
In plants the branched-chain amino acids, leucine, isoleucine and valine, can be broken down. The end products of the catabolic pathways, acetyl-CoA, propionyl-CoA and acetoacetate, enter the TCA cycle to generate energy. The branched-chain amino acids promote their own degradations, but only during seed germination, senescence, or under sugar starvation. It suggests the degradation pathways provide alternative carbon sources for the plant during severe conditions. In addition, the branched-chain amino acids and their derived alpha-keto acids are cytotoxic. Thus the degradation pathways may be an important detoxification mechanism to prevent their build-up. Degradation of the three branched-chain amino acids shares the same enzymes for the initial steps. All the Arabidopsis enzymes for leucine degradation have been detected in mitochondria[PMID 14764908], suggesting a mitochondrial location of the pathway. A few later step enzymes for isoleucine and valine degradation were not detected in this organelle. Rather, they were found in peroxisomes. It is possible that the degradation of isoleucine and valine spans mitochondria and peroxisomes in Arabidopsis[PMID 14764908]. In some other plants including mung bean and sunflower, isolated peroxisomes can convert labeled branched-chain amino acids to propionyl- and acetyl-CoAs. It indicates peroxisomes could be the sole location of branched-chain amino acid degradation pathways in certain species[PMID 16666252, 16667190].
